A KEGG organism pathway
Organism: Oceanidesulfovibrio marinus (Prokaryotes > Bacteria > Thermodesulfobacteriota > Oceanidesulfovibrio)
Derived from the reference map by orthology, which does not show that the pathway is active here.

## Reactions
  Phenylacetic acid => Phenylacetyl-CoA. ATP + Phenylacetic acid + CoA <=> AMP + Diphosphate + Phenylacetyl-CoA (R02539, EC 6.2.1.30). Catalysed by phenylacetate-CoA ligase: E8L03_02535, E8L03_09840, E8L03_15080.
  (3S)-3-Hydroxyadipyl-CoA => 3-Oxoadipyl-CoA. (3S)-3-Hydroxyadipyl-CoA + NAD+ <=> 3-Oxoadipyl-CoA + NADH + H+ (R06941, EC 1.1.1.157). Catalysed by 3-hydroxybutyryl-CoA dehydrogenase: E8L03_06440, E8L03_13150.
  Phenylacetyl-CoA => Phenylacetic acid. Phenylacetyl-CoA + H2O <=> Phenylacetic acid + CoA (R09840, EC 3.1.2.-). Catalysed by acyl-CoA thioesterase: E8L03_05145.
  Phenylpyruvate <=> L-Phenylalanine. L-Phenylalanine + 2-Oxoglutarate <=> Phenylpyruvate + L-Glutamate (R00694, EC 2.6.1.1, 2.6.1.9). Catalysed by aspartate aminotransferase: E8L03_14165; histidinol-phosphate aminotransferase: hisC (E8L03_03205), hisC (E8L03_06855); aspartate aminotransferase: E8L03_08315.
  Phenylpyruvate <=> 2-Hydroxy-3-phenylpropenoate (R01378, EC 5.3.2.1). Catalysed by phenylpyruvate tautomerase: E8L03_19315.

This pathway is Phenylalanine metabolism - Oceanidesulfovibrio marinus.
KEGG pathway dms00360
Class: Metabolism > Amino acid metabolism
